# Cyanoamino acid metabolism - Pyrococcus furiosus DSM 3638
KEGG pathway pfu00460
Organism: Pyrococcus furiosus DSM 3638 (Prokaryotes > Archaea > Methanobacteriota > Pyrococcus)
Genes are placed on KEGG's reference pathway by orthology. The organism may not use every step.
Class: Metabolism > Metabolism of other amino acids

Reactions:
- L-Asparagine => L-Aspartate. L-Asparagine + H2O <=> L-Aspartate + Ammonia (R00485, EC 3.5.1.1). Catalysed by L-asparaginase: PF2047; L-asparaginase / beta-aspartyl-peptidase: PF0142.
- Dhurrin => (S)-4-Hydroxymandelonitrile. Dhurrin + H2O <=> (S)-4-Hydroxymandelonitrile + beta-D-Glucose (R10035, EC 3.2.1.21). Catalysed by beta-glucosidase: PF0442.
- Glycine <=> L-Serine. 5,10-Methylenetetrahydrofolate + Glycine + H2O <=> Tetrahydrofolate + L-Serine (R00945, EC 2.1.2.1). Catalysed by glycine hydroxymethyltransferase: PF1778.
- Prunasin => Mandelonitrile. Prunasin + H2O <=> Mandelonitrile + D-Glucose (R02558, EC 3.2.1.21). Catalysed by beta-glucosidase: PF0442.
- Amygdalin => Prunasin. Prunasin + D-Glucose <=> Amygdalin + H2O (R02985, EC 3.2.1.21). Catalysed by beta-glucosidase: PF0442.
- Lotaustralin => (2R)-2-Hydroxy-2-methylbutanenitrile. Lotaustralin + H2O <=> (2R)-2-Hydroxy-2-methylbutanenitrile + beta-D-Glucose (R10039, EC 3.2.1.21). Catalysed by beta-glucosidase: PF0442.
- Linamarin => Acetone cyanohydrin. Linamarin + H2O <=> Acetone cyanohydrin + beta-D-Glucose (R10040, EC 3.2.1.21). Catalysed by beta-glucosidase: PF0442.
